One subsystem of Path2Models BMID000000140710, a genome-scale metabolic model of Shigella boydii serotype 18 (strain CDC 3083-94 / BS512): 4 reactions and 4 genes.
The model assigns no subsystems; reactions are grouped by the KEGG pathway of their KEGG reaction, so a group may be only a fragment of its pathway. Arrows are two-way because the pipeline did not curate directions.

1. dienelactone hydrolase, EC 3.1.1.45
   H2O + 3-Chloro-2-methyldienelactone <=> H(+) + 3-chloro-2-methyl-maleylacetate  (intracellular)
   Genes: SbBS512_E3428 or SbBS512_E4302

2. dienelactone hydrolase, EC 3.1.1.-, 3.1.1.45
   H2O + 2-chloro-5-methyl-dienelactone <=> H(+) + 2-chloro-5-methyl-maleylacetate  (intracellular)
   Genes: SbBS512_E3428 or SbBS512_E4302

3. Toluene,NADPH:oxogen oxidoreductase (3-hydroxylating), EC 1.14.13.-
   H2O + 3-phenylphenol + NADP(+) <=> H(+) + dioxygen + NADPH + toluene  (intracellular)
   Genes: SbBS512_E0659

4. R05599, EC 4.2.1.-
   H2O + (E)-2-benzylidenesuccinyl-CoA(5-) <=> 2-carboxymethyl-3-hydroxyphenylpropionyl-CoA  (intracellular)
   Genes: MetaCyc_GI0O_4738_MONOMER

Genes: SbBS512_E3428, SbBS512_E4302, SbBS512_E0659, MetaCyc_GI0O_4738_MONOMER

Subsystem: Toluene degradation